Organism: Olea europaea
Source: MapMan bin assignment (PLAZA 5.0)

Genes assigned to this bin (2):
- Oeu002809.1
- Oeu003841.1

MapMan bin: Photosynthesis > photophosphorylation > photosystem II > PS-II complex > component PsbR
Identifier: 1.1.1.2.8
Parent bin: Photosynthesis > photophosphorylation > photosystem II > PS-II complex
